UMP biosynthesis via de novo pathway in Micromonospora inyonensis

Class: Pyrimidine metabolism. Proteins placed by automatic annotation (unreviewed entries).

Sub-pathway: (S)-dihydroorotate from bicarbonate
Step 1 of 3: carbamoyl-phosphate synthase (glutamine-hydrolyzing) (EC 6.3.5.5); glutaminase (EC 3.5.1.2). Genes: carA (GA0074694_5465, A0A1C6SJU6)
  hydrogencarbonate + L-glutamine + 2 ATP + H2O = carbamoyl phosphate + L-glutamate + 2 ADP + phosphate + 2 H(+) [RHEA:18633]
  L-glutamine + H2O = L-glutamate + NH4(+) [RHEA:15889]
Step 1 of 3: carbamoyl-phosphate synthase (glutamine-hydrolyzing) (EC 6.3.5.5); carbamoyl-phosphate synthase (ammonia) (EC 6.3.4.16). Genes: carB (GA0074694_5464, A0A1C6SK78)
  hydrogencarbonate + L-glutamine + 2 ATP + H2O = carbamoyl phosphate + L-glutamate + 2 ADP + phosphate + 2 H(+) [RHEA:18633]
  hydrogencarbonate + NH4(+) + 2 ATP = carbamoyl phosphate + 2 ADP + phosphate + 2 H(+) [RHEA:18029]
Step 2 of 3: aspartate carbamoyltransferase (EC 2.1.3.2). Genes: pyrB (GA0074694_5467, A0A1C6SK88)
  carbamoyl phosphate + L-aspartate = N-carbamoyl-L-aspartate + phosphate + H(+) [RHEA:20013]
Step 3 of 3: dihydroorotase (EC 3.5.2.3). Genes: pyrC (GA0074694_5466, A0A1C6SJU0)
  (S)-dihydroorotate + H2O = N-carbamoyl-L-aspartate + H(+) [RHEA:24296]

Sub-pathway: orotate from (S)-dihydroorotate (quinone route)
Step 1 of 1: dihydroorotate dehydrogenase (quinone) (EC 1.3.5.2). Genes: pyrD (GA0074694_5463, A0A1C6SJH4)
  (S)-dihydroorotate + a quinone = orotate + a quinol [RHEA:30187]

Sub-pathway: UMP from orotate
Step 1 of 2: orotate phosphoribosyltransferase (EC 2.4.2.10). Genes: pyrE (GA0074694_1524, A0A1C6RG77)
  orotidine 5'-phosphate + diphosphate = orotate + 5-phospho-alpha-D-ribose 1-diphosphate [RHEA:10380]
Step 2 of 2: orotidine-5'-phosphate decarboxylase (EC 4.1.1.23). Genes: pyrF (GA0074694_5461, A0A1C6SJC5)
  orotidine 5'-phosphate + H(+) = UMP + CO2 [RHEA:11596]
